ErbB signaling
Organism: Bos taurus. WikiPathways WP673.
This pathway was inferred from Homo sapiens pathway WP673.gpml (WP673_r140481) with a 96.0% conversion rate.
Classified as: oxidative phosphorylation pathway; multiple sclerosis; epidermal growth factor/neuregulin signaling pathway; Alzheimer's disease; cancer

The ErbB protein family or epidermal growth factor receptor (EGFR) family is a family of four structurally related receptor tyrosine kinases. Insufficient ErbB signaling in humans is associated with the development of neurodegenerative diseases, such as multiple sclerosis and Alzheimer's Disease. In mice loss of signaling by any member of the ErbB family results in embryonic lethality with defects in organs including the lungs, skin, heart and brain. Excessive ErbB signaling is associated with the development of a wide variety of types of solid tumor. ErbB-1 and ErbB-2 are found in many human cancers and their excessive signaling may be critical factors in the development and malignancy of these tumors.

The ErbB protein family consists of 4 members

* ErbB-1, also named epidermal growth factor receptor (EGFR)

* ErbB-2, also named HER2 in humans and neu in rodents

* ErbB-3, also named HER3 and

* ErbB-4, also named HER4

The four members of the ErbB protein family are capable of forming homodimers, heterodimers, and possibly higher order oligomers upon activation by a subset of potential growth factor ligands. Phosphorylation sites were added based on information from PhosphoSitePlus (R), www.phosphosite.org.

Proteins on this pathway have targeted assays available via the CPTAC Assay Portal.

Steps of the pathway (the order is not curated; it follows the arrows of the diagram):
1. AKT2 {P at Thr309} -| FOXO1 {P at Thr24, P at Ser256, P at Ser319}
2. FOXO1 {P at Thr24, P at Ser256, P at Ser319} -> CDKN1B
3. EGFR -> (PLCG2, PLCG1 {P at Tyr771, P at Tyr1253, P at Tyr783})
4. EGFR -> (CBL {P at Tyr700}, CBLB)
5. EGFR -> (STAT5A {P at Tyr694}, STAT5B {P at Tyr699})
6. EGFR -> SRC {P at Tyr216, P at Tyr419}
7. EGFR -> GRB2
8. (PLCG2, PLCG1 {P at Tyr771, P at Tyr1253, P at Tyr783}) -> IP3
9. (PLCG2, PLCG1 {P at Tyr771, P at Tyr1253, P at Tyr783}) -> Diacylglycerol
10. IP3 -> ER
11. ER -> Ca²⁺
12. Ca²⁺ -> (CAMK2A, CAMK2B, CAMK2D, CAMK2G)
13. Ca²⁺ -> (PRKCA, PRKCB, PRKCG)
14. (CAMK2A, CAMK2B, CAMK2D, CAMK2G) -> Cellular targets (dashed line)
15. (PRKCA, PRKCB, PRKCG) -> Cellular targets (dashed line)
16. Diacylglycerol -> (PRKCA, PRKCB, PRKCG)
17. (CBL {P at Tyr700}, CBLB) -> Receptor ubiquitylation (dashed line)
18. Receptor ubiquitylation -> Degradation (dashed line)
19. (STAT5A {P at Tyr694}, STAT5B {P at Tyr699}) -> DNA [nucleus]
20. SRC {P at Tyr216, P at Tyr419} -> PTK2 {P at Tyr576, P at Tyr407, P at Tyr397, P at Tyr861, P at Tyr925, P at Tyr577}
21. PTK2 {P at Tyr576, P at Tyr407, P at Tyr397, P at Tyr861, P at Tyr925, P at Tyr577} -> Adhesion Migration (dashed line)
22. GRB2 -> GAB1
23. GAB1 -> (PIK3CA, PIK3R3, PIK3R2 {P at Tyr605, P at Ser608}, PIK3R1, PIK3CD {P at Tyr524, P at Ser1039}, PIK3CB {P at Ser1070})
24. (PIK3CA, PIK3R3, PIK3R2 {P at Tyr605, P at Ser608}, PIK3R1, PIK3CD {P at Tyr524, P at Ser1039}, PIK3CB {P at Ser1070}) -> PIP2
25. PIP2 -> PIP3
26. PIP3 -> PDPK1
27. PDPK1 -> (AKT1 {P at Thr308, P at Ser473}, AKT2 {P at Thr309}, AKT3 {P at Thr305})
28. (AKT1 {P at Thr308, P at Ser473}, AKT2 {P at Thr309}, AKT3 {P at Thr305}) -| MDM2 {P at Ser186, P at Ser166, P at Ser188}
29. (AKT1 {P at Thr308, P at Ser473}, AKT2 {P at Thr309}, AKT3 {P at Thr305}) -> MTOR {P at Ser2448}
30. MDM2 {P at Ser186, P at Ser166, P at Ser188} -| TP53
31. MTOR {P at Ser2448} -> (AKT1 {P at Thr308, P at Ser473}, AKT2 {P at Thr309}, AKT3 {P at Thr305})
32. MTOR {P at Ser2448} -> RPS6KB1 {P at Thr412, P at Ser394}
33. MTOR {P at Ser2448} -| EIF4EBP1 {P at Ser65, P at Thr37, P at Thr70, P at Thr46}
34. EGFR -> (CRK, CRKL {P at Tyr132})
35. EGFR -> (NCK1, NCK2) (dashed line)
36. EGFR -> Shc (SHC2, SHC3, SHC4, SHC1 {P at Tyr427, P at Tyr350, P at Tyr349})
37. (CRK, CRKL {P at Tyr132}) -> (ABL1, ABL2)
38. (NCK1, NCK2) -> (PAK4, PAK1, PAK2, PAK3, PAK5, PAK6)
39. (PAK4, PAK1, PAK2, PAK3, PAK5, PAK6) -> (MAP2K7, MAP2K4) (dashed line)
40. (MAP2K7, MAP2K4) -> (MAPK10, MAPK8 {P at Tyr185, P at Thr183}, MAPK9 {P at Ser407, P at Thr404, P at Thr183, P at Tyr185})
41. (MAPK10, MAPK8 {P at Tyr185, P at Thr183}, MAPK9 {P at Ser407, P at Thr404, P at Thr183, P at Tyr185}) -> (JUN {P at Ser63, P at Ser73}, ELK1)
42. (JUN {P at Ser63, P at Ser73}, ELK1) -> DNA [nucleus]
43. Shc (SHC2, SHC3, SHC4, SHC1 {P at Tyr427, P at Tyr350, P at Tyr349}) -> GRB2
44. GRB2 -> (SOS1, SOS2 (L2HGDH))
45. (SOS1, SOS2 (L2HGDH)) -> (HRAS, KRAS, NRAS)
46. (HRAS, KRAS, NRAS) -> (ARAF, BRAF, RAF1 {P at Thr491})
47. (ARAF, BRAF, RAF1 {P at Thr491}) -> (MAP2K1 {P at Ser222, P at Ser218}, MAP2K2 {P at Ser222, P at Ser226})
48. (MAP2K1 {P at Ser222, P at Ser218}, MAP2K2 {P at Ser222, P at Ser226}) -> (MAPK1 {P at Thr185, P at Tyr187}, MAPK3 {P at Thr202, P at Tyr204})
49. (MAPK1 {P at Thr185, P at Tyr187}, MAPK3 {P at Thr202, P at Tyr204}) -> (ELK1 {P at Ser383, P at Ser389}, MYC {P at Thr58, P at Ser62})
50. (MAPK1 {P at Thr185, P at Tyr187}, MAPK3 {P at Thr202, P at Tyr204}) -| BCL2L11 {P at Ser87, P at Ser69}
51. (MAPK1 {P at Thr185, P at Tyr187}, MAPK3 {P at Thr202, P at Tyr204}) -| BAD {P at Ser99}
52. (ELK1 {P at Ser383, P at Ser389}, MYC {P at Thr58, P at Ser62}) -> DNA [nucleus]
53. (AREG, TGFA, EGF) binds 2xEGFR complex
54. (AREG, TGFA, EGF) binds ERBB2:EGFR complex
55. EGFR -> (PIK3CA, PIK3R3, PIK3R2 {P at Tyr605, P at Ser608}, PIK3R1, PIK3CD {P at Tyr524, P at Ser1039}, PIK3CB {P at Ser1070})
56. Activation by ErbB2 overexpression (cancers) -> 2xERBB2 complex (dashed line)
57. MIR21 -| ERBB2 (PMID 19419954)
58. MIR21 -| 2xERBB2 complex (PMID 19419954)
59. ERBB2 -> Shc (SHC2, SHC3, SHC4, SHC1 {P at Tyr427, P at Tyr350, P at Tyr349})
60. ERBB2 -> GRB2
61. (BTC, EREG, HBEGF) binds 2xEGFR complex
62. (BTC, EREG, HBEGF) binds ERBB2:EGFR complex
63. (BTC, EREG, HBEGF) binds 2xERBB4 complex
64. (BTC, EREG, HBEGF) binds ERBB4:ERBB2 complex
65. (NRG1, NRG2) binds 2xERBB3 complex
66. (NRG1, NRG2) binds ERBB3:ERBB2 complex
67. (NRG1, NRG2) binds 2xERBB4 complex
68. (NRG1, NRG2) binds ERBB4:ERBB2 complex
69. 2xERBB3 complex -> No signaling (dashed line)
70. ERBB3 -> (PIK3CA, PIK3R3, PIK3R2 {P at Tyr605, P at Ser608}, PIK3R1, PIK3CD {P at Tyr524, P at Ser1039}, PIK3CB {P at Ser1070})
71. ERBB4 -> Shc (SHC2, SHC3, SHC4, SHC1 {P at Tyr427, P at Tyr350, P at Tyr349})
72. ERBB4 -> GRB2
73. ERBB4 -> (PIK3CA, PIK3R3, PIK3R2 {P at Tyr605, P at Ser608}, PIK3R1, PIK3CD {P at Tyr524, P at Ser1039}, PIK3CB {P at Ser1070})
74. (NRG4, NRG3) binds 2xERBB4 complex
75. (NRG4, NRG3) binds ERBB4:ERBB2 complex
76. AKT1 {P at Thr308, P at Ser473} -| BCL2L11 {P at Ser87, P at Ser69}
77. AKT1 {P at Thr308, P at Ser473} -| BAD {P at Ser99}
78. AKT1 {P at Thr308, P at Ser473} -| GSK3B {P at Ser9}
79. AKT1 {P at Thr308, P at Ser473} -| CDKN1A {P at Ser146, P at Thr145}
80. GSK3B {P at Ser9} -| (MYC {P at Thr58}, CCND1 {P at Thr286})
81. MIR21 -| MYC {P at Thr58} (PMID 19419954)
82. ERBB4 -> (STAT5A, STAT5B)
83. (STAT5A, STAT5B) -> DNA [nucleus]

Gene products (91): PIK3CA, MAPK10, RPS6KB2, AKT1, AKT2, SHC2, PLCG2, GSK3B, NRG4, MDM2, PIK3R3, ERBB4, AKT3, PLCG1, BTC, MAPK8, TP53, ERBB3, NRG1, EGFR, ERBB2, MYC, BAD, AREG, GAB1, ELK1, TGFA, SOS1, SRC, BCL2L11, GRB2, NRG3, MIR21, EREG, CDKN1A, JUN, HBEGF, EGF, EIF4EBP1, CRK, PRKCA, CDKN1B, CAMK2A, PDPK1, MTOR, HRAS, STAT5A, KRAS, CBL, CCND1, PAK4, NCK1, MAP2K7, PTK2, ABL1, NRG2, FOXO1, CAMK2B, CAMK2D, CAMK2G, PRKCB, PRKCG, CBLB, STAT5B, CRKL, ABL2, NCK2, PAK1, PAK2, PAK3, PAK5, PAK6, MAP2K4, MAPK9, SHC3, SHC4, SHC1, L2HGDH, NRAS, PIK3R2, PIK3R1, PIK3CD, PIK3CB, RPS6KB1, ARAF, BRAF, RAF1, MAP2K1, MAPK1, MAPK3, MAP2K2

Small molecules: IP3, PIP3, Ca²⁺, Diacylglycerol, PIP2

Linked pathways: Cell Cycle; Calcium Signaling Pathway; MAPK Signaling Pathway; Apoptosis; mTor Signaling Pathway
Diagram labels: CaMK2; Pancreatic Cancer; PLC-gamma; Non-small cell lung cancer; PKC; Proliferation; Survival; (HER2/ Neu); Angiogenesis; JNK; Nck; JNKK; Adhesion; Ras; Raf; ERK; MEK; Sos; Migration / Invasion; Differentiation; Cell survival; PI3K; Colon cancer; PKB/Akt; Metabolism; Glioma; Cell cycle progression; Endometrial cancer; Protein synthesis
Literature for components:
- KRAS: PMID 20573930
References:
- Hornbeck PV et al. (2015) PhosphoSitePlus, 2014: mutations, PTMs and recalibrations. Nucleic Acids Res. PMID 25514926
- Olayioye MA et al. (2000) The ErbB signaling network: receptor heterodimerization in development and cancer. EMBO J. PMID 10880430
- Ryan DP et al. (2010) Case records of the Massachusetts General Hospital. Case 19-2010. A 35-year-old man with adenocarcinoma of the cecum. N Engl J Med. PMID 20573930
- Muthuswamy SK et al. (1999) Controlled dimerization of ErbB receptors provides evidence for differential signaling by homo- and heterodimers. Mol Cell Biol. PMID 10490623
- Citri A et al. (2006) EGF-ERBB signalling: towards the systems level. Nat Rev Mol Cell Biol. PMID 16829981
- Normanno N et al. (2006) Epidermal growth factor receptor (EGFR) signaling in cancer. Gene. PMID 16377102
- Huang TH et al. (2009) Up-regulation of miR-21 by HER2/neu signaling promotes cell invasion. J Biol Chem. PMID 19419954
- Schulze WX et al. (2005) Phosphotyrosine interactome of the ErbB-receptor kinase family. Mol Syst Biol. PMID 16729043
- Holbro T et al. (2004) ErbB receptors: directing key signaling networks throughout life. Annu Rev Pharmacol Toxicol. PMID 14744244
- McCarty JH (1998) The Nck SH2/SH3 adaptor protein: a regulator of multiple intracellular signal transduction events. Bioessays. PMID 9872057
- Yarden Y et al. (2001) Untangling the ErbB signalling network. Nat Rev Mol Cell Biol. PMID 11252954
- Oda K et al. (2005) A comprehensive pathway map of epidermal growth factor receptor signaling. Mol Syst Biol. PMID 16729045
- Marmor MD et al. (2004) Signal transduction and oncogenesis by ErbB/HER receptors. Int J Radiat Oncol Biol Phys. PMID 14967450
- Hashimoto Y et al. (1998) Phosphorylation of CrkII adaptor protein at tyrosine 221 by epidermal growth factor receptor. J Biol Chem. PMID 9642287
- Hynes NE et al. (2005) ERBB receptors and cancer: the complexity of targeted inhibitors. Nat Rev Cancer. PMID 15864276
- Liang J et al. (2003) Multiple roles of the PI3K/PKB (Akt) pathway in cell cycle progression. Cell Cycle. PMID 12851486
- Scaltriti M et al. (2006) The epidermal growth factor receptor pathway: a model for targeted therapy. Clin Cancer Res. PMID 17000658
- Clark DE et al. (2005) ERBB4/HER4 potentiates STAT5A transcriptional activity by regulating novel STAT5A serine phosphorylation events. J Biol Chem. PMID 15863494